Acetoin degradation in Amycolatopsis decaplanina DSM 44594

Class: Ketone degradation. Proteins placed by automatic annotation (unreviewed entries).

Other members. Genes: H074_29773 (M2XYH8)
